A KEGG organism pathway
Organism: Sphingobacterium bambusae (Prokaryotes > Bacteria > Bacteroidota > Sphingobacterium)
The steps and any description are KEGG's general ones. This genome's genes are matched to them by orthology.
Only part of this genome's gene assignments is listed here.

[Genes]
- SCB77_16940: pyridoxal phosphate-dependent aminotransferase family protein [K00654; EC 2.3.1.50]

Name of this pathway: Cornified envelope formation - Sphingobacterium bambusae
KEGG pathway sbam04382
Class: Organismal Systems > Development and regeneration
